# Carbapenem biosynthesis - Sphingomonas psychrotolerans
KEGG pathway sphc00332
Organism: Sphingomonas psychrotolerans (Prokaryotes > Bacteria > Alphaproteobacteria > Sphingomonas)
Derived from the reference map by orthology, which does not show that the pathway is active here.
Class: Metabolism > Biosynthesis of other secondary metabolites

Carbapenems are broad-spectrum beta-lactam antibiotics, which are often considered as the antibiotics of last resort. A naturally occurring carbapenem, thienamycin, was first discovered in Streptomyces cattleya. This diagram shows how a simple carbapenem, carbapenem-3-carboxylate, is synthesized from malonyl-CoA and pyrroline-5-carboxylate. For structurally complex carbapenems, such as thienamycin, olivanic acid, epi-thienamycin and carbapenems of the OA-6129 group, uncertainty remains about the mechanism and timing for the inversion of the C-5 carbapenam bridgehead, the desaturation of the C-2/C-3 bond and the attachment of the C-2 and C-6 side chains.

Reactions:
* L-Glutamate => L-Glutamyl 5-phosphate. ATP + L-Glutamate <=> ADP + L-Glutamyl 5-phosphate (R00239, EC 2.7.2.11). Catalysed by glutamate 5-kinase: CVN68_07790.
* L-Glutamyl 5-phosphate => L-Glutamate 5-semialdehyde. L-Glutamate 5-semialdehyde + Orthophosphate + NADP+ <=> L-Glutamyl 5-phosphate + NADPH + H+ (R03313, EC 1.2.1.41). Catalysed by glutamate-5-semialdehyde dehydrogenase: CVN68_12975.

Compounds on the reference map, across all species:
CoA; L-Glutamate; Malonyl-CoA; L-Proline; Pantetheine; Pantetheine 4'-phosphate; L-Glutamate 5-semialdehyde; L-Glutamyl 5-phosphate; (S)-1-Pyrroline-5-carboxylate; Thienamycin; (5R)-Carbapen-2-em-3-carboxylate; Epithienamycin E; (2S,5S)-trans-Carboxymethylproline; (3S,5S)-Carbapenam-3-carboxylic acid; 8-Dehydroxythienamycin; Northienamycin; PS-5; OA-6129 B1; OA-6129 B2; N-Acetylthienamycin; Epithienamycin F; OA-6129 A; OA-6129 C; MM 4550; Deacetylepithienamycin F; C20818; C20819; 2,3-Dihydrothienamycin; C20821; C20822; C20823; (2R,3R,5R)-2-(S-Pantetheinyl)-carbapenam-3-carboxylate; (2R,3R,5S,6R)-6-(Methyl)-2-(S-pantetheinyl)-carbapenam-3-carboxylate; (2R,3R,5S,6R)-6-(Ethyl)-2-(S-pantetheinyl)-carbapenam-3-carboxylate; C23073

Related pathways:
* Arginine and proline metabolism
